Organism: Nicotiana attenuata. Proteins placed by automatic annotation (unreviewed entries).

Sub-pathway: AMP from adenine
Step 1 of 1: adenine phosphoribosyltransferase (EC 2.4.2.7). Genes: APT1_0 (A4A49_01295, A0A1J6I005), APT5_1 (A4A49_62719, A0A1J6IQ31), APT3 (A4A49_23542, A0A314LEZ2)
  AMP + diphosphate = 5-phospho-alpha-D-ribose 1-diphosphate + adenine [RHEA:16609]

Sub-pathway: AMP from adenosine
Step 1 of 1: adenosine kinase (EC 2.7.1.20). Genes: ADK2_1 (A4A49_02785, A0A1J6I8M4), ADK2_0 (A4A49_22929, A0A314LFT8)
  adenosine + ATP = AMP + ADP + H(+) [RHEA:20824]

Pathway: AMP biosynthesis via salvage pathway (purine metabolism) in Nicotiana attenuata.
